A KEGG organism pathway
Organism: Paraburkholderia bonniea (Prokaryotes > Bacteria > Betaproteobacteria > Paraburkholderia)
Genes are placed on KEGG's reference pathway by orthology. The organism may not use every step.

## Reactions
- alpha-Aminopropiononitrile => Alanine. alpha-Aminopropiononitrile + 2 H2O <=> Alanine + Ammonia (R03542, EC 3.5.5.1). Catalysed by nitrilase: QS306_00840.
- gamma-Amino-gamma-cyanobutanoate => Glutamate. gamma-Amino-gamma-cyanobutanoate + 2 H2O <=> Glutamate + Ammonia (R01887, EC 3.5.5.1). Catalysed by nitrilase: QS306_00840.
- L-Asparagine => L-Aspartate. L-Asparagine + H2O <=> L-Aspartate + Ammonia (R00485, EC 3.5.1.1). Catalysed by L-asparaginase: QS306_07200.
- 3-Cyano-L-alanine => gamma-Glutamyl-beta-cyanoalanine. 3-Cyano-L-alanine + L-Glutamate <=> gamma-Glutamyl-beta-cyanoalanine + H2O (R03970, EC 2.3.2.2). Catalysed by gamma-glutamyltranspeptidase / glutathione hydrolase: QS306_03475, ggt (QS306_05345).
- 3-Aminopropiononitrile => gamma-Glutamyl-beta-aminopropiononitrile. 3-Aminopropiononitrile + L-Glutamate <=> gamma-Glutamyl-beta-aminopropiononitrile + H2O (R03971, EC 2.3.2.2). Catalysed by gamma-glutamyltranspeptidase / glutathione hydrolase: QS306_03475, ggt.
- Glycine <=> L-Serine. 5,10-Methylenetetrahydrofolate + Glycine + H2O <=> Tetrahydrofolate + L-Serine (R00945, EC 2.1.2.1). Catalysed by glycine hydroxymethyltransferase: glyA (QS306_04035).

The pathway described above: Cyanoamino acid metabolism - Paraburkholderia bonniea
KEGG pathway pbon00460
Class: Metabolism > Metabolism of other amino acids
